NAD(+) biosynthesis in Chryseobacterium cheonjiense

Class: Cofactor biosynthesis. Proteins placed by automatic annotation (unreviewed entries).

Sub-pathway: iminoaspartate from L-aspartate (oxidase route)
Step 1 of 1: L-aspartate oxidase (EC 1.4.3.16). Genes: nadB (HHL20_12005, A0A7Y0A7H2)
  L-aspartate + O2 = iminosuccinate + H2O2 [RHEA:25876]

Sub-pathway: nicotinate D-ribonucleotide from nicotinate
Step 1 of 1: nicotinate phosphoribosyltransferase (EC 6.3.4.21). Genes: pncB (HHL20_11495, A0A7Y0FJ72)
  5-phospho-alpha-D-ribose 1-diphosphate + nicotinate + ATP + H2O = nicotinate beta-D-ribonucleotide + ADP + phosphate + diphosphate [RHEA:36163]

Sub-pathway: deamido-NAD(+) from nicotinate D-ribonucleotide
Step 1 of 1: nicotinate-nucleotide adenylyltransferase (EC 2.7.7.18). Genes: nadD (HHL20_11180, A0A7Y0A721)
  nicotinate beta-D-ribonucleotide + ATP + H(+) = deamido-NAD(+) + diphosphate [RHEA:22860]

Sub-pathway: NAD(+) from deamido-NAD(+) (ammonia route)
Step 1 of 1: NAD(+) synthase (EC 6.3.1.5). Genes: nadE (HHL20_01875, A0A7Y0A3M7)
  deamido-NAD(+) + NH4(+) + ATP = AMP + diphosphate + NAD(+) + H(+) [RHEA:21188]

Sub-pathway: quinolinate from iminoaspartate
Step 1 of 1: quinolinate synthase (EC 2.5.1.72). Genes: nadA (HHL20_16580, A0A7Y0A945)
  iminosuccinate + dihydroxyacetone phosphate = quinolinate + phosphate + 2 H2O + H(+) [RHEA:25888]

Not placed at a step:
Other members. Genes: nadC (HHL20_12015, A0A7Y0A7E8)
